EMBL GEMs Bordetella parapertussis Bpp5: Butanoate metabolism
Organism: Bordetella parapertussis Bpp5
3 reactions and 3 genes.
The model file names no subsystems; reactions are grouped by the subsystem or pathway that their identifiers have in BiGG, VMH, KEGG or MetaCyc, so a group may be only a fragment of its pathway.

reaction | equation | compartment | EC | gene rule | PMID
Acetoin dehydrogenase | Nicotinamide adenine dinucleotide + R Acetoin => H+ + Nicotinamide adenine dinucleotide - reduced + Diacetyl | cytosol | 1.1.1.303 | YP_006897453.1 | -
Acetoin dehydrogenase | Nicotinamide adenine dinucleotide phosphate + R Acetoin => H+ + Nicotinamide adenine dinucleotide phosphate - reduced + Diacetyl | cytosol | - | YP_006897453.1 | -
HCO3 equilibration reaction | CO2 + H2O <=> H+ + Bicarbonate | cytosol | 4.2.1.1 | YP_006894467.1 or YP_006895229.1 (can also be spontaneous) | -